# A6HWZ9
Organism: Rattus norvegicus (translated from human by orthology)
Evidence: text mining, prediction, high-throughput screens or automatic expansion of pathway diagrams; not curated as such by hand
Identifier: A6HWZ9

Text-mined or predicted regulation:
- Transcription factors without a cited paper, each regulates transcription of A6HWZ9: A0A8I5ZMQ8, A6IHU9, E2f4, Egr1, Esr1, Ets1, Fos, Gata2, Gata3, Hnf4a, Mitf, Runx1, Spi1, Tfap2c [PAZAR, DoRothEA confidence D]; A0A8I5ZY95, A6HIJ2, A6IHA5, Bcl6, Klf1, Nfe2, Nfkb2, Nrif1, Relb, Zfp644 [ReMap, DoRothEA confidence D]; Foxa1 [HOCOMOCO, JASPAR, PAZAR, DoRothEA confidence C]